Nucleotide interconversion in Microbacterium gubbeenense DSM 15944
Subsystem of AGORA2 Microbacterium gubbeenense DSM 15944, a genome-scale metabolic model of Microbacterium gubbeenense DSM 15944, version 2.01. It holds 50 reactions and 32 genes.
Reactions are grouped by the subsystem they have in other AGORA2 strains.

reaction | equation | compartment | EC | gene rule | PMID
deoxycytidine kinase | ATP + Deoxycytidine ⇌ ADP + dCMP + H+ | cytoplasm | 2.7.1.74 | - | -
Cytidylate Kinase (dCMP) | ATP + dCMP ⇌ ADP + dCDP | cytoplasm | 2.7.4.13, 2.7.4.14, 2.7.4.25 | g.207197.CDS.2729 | -
Nucleoside-Diphosphate Kinase (ATP:dCDP) | ATP + dCDP ⇌ ADP + dCTP | cytoplasm | 2.7.4.6 | g.207197.CDS.2787 | -
Adenylate Kinase | AMP + ATP ⇌ 2 ADP | cytoplasm | 2.7.4.3 | g.207197.CDS.1232 | -
Adenylate Cyclase | ATP → 3,5-cyclic AMP(1-) + Diphosphate | cytoplasm | 4.6.1.1 | g.207197.CDS.2290 or g.207197.CDS.2290 | -
3, 5-Cyclic-Nucleotide Phosphodiesterase | 3,5-cyclic AMP(1-) + H2O → AMP + H+ | cytoplasm | 3.1.4.17, 3.1.4.53 | g.207197.CDS.198 | -
ADPribose Diphosphatase | ADPribose + H2O → AMP + 2 H+ + alpha-D-Ribose 5-phosphate | cytoplasm | 3.6.1.13 | g.207197.CDS.2094 or g.207197.CDS.2501 or g.207197.CDS.1851 | -
Adenylosuccinate Synthase | L-aspartate + GTP + IMP → N6-(1,2-Dicarboxyethyl)-AMP + GDP + 2 H+ + phosphate | cytoplasm | 6.3.4.4 | g.207197.CDS.270 | -
3, 5-Bisphosphate Nucleotidase | H2O + adenosine 3,5-bismonophosphate(4-) → AMP + phosphate | cytoplasm | 3.1.3.7, 3.1.3.97 | - | -
Cytidylate Kinase (CMP) | ATP + CMP ⇌ ADP + CDP | cytoplasm | 2.7.4.14, 2.7.4.25 | g.207197.CDS.2729 | -
Nucleoside-Diphosphate Kinase (ATP:CDP) | ATP + CDP ⇌ ADP + CTP | cytoplasm | 2.7.4.6 | g.207197.CDS.2787 | -
Ribonucleoside-Diphosphate Reductase (CDP) | CDP + Reduced thioredoxin → dCDP + H2O + Oxidized thioredoxin | cytoplasm | 1.17.4.1 | (g.207197.CDS.2754 or g.207197.CDS.2642) and (g.207197.CDS.2579 or g.207197.CDS.2758) and (g.207197.CDS.2669 or g.207197.CDS.2481) | -
Deoxyguanylate Kinase (dGMP:ATP) | ATP + dGMP ⇌ ADP + dGDP | cytoplasm | 2.7.4.12, 2.7.4.13, 2.7.4.8 | g.207197.CDS.5 or g.207197.CDS.5 | -
Nucleoside-Diphosphate Kinase (ATP:dGDP) | ATP + dGDP ⇌ ADP + dGTP | cytoplasm | 2.7.4.6 | g.207197.CDS.2787 | -
Nucleoside triphosphate tripolyhydrolase | dGTP + H2O → Deoxyguanosine + triphosphate(5-) | cytoplasm | 3.1.5.1 | g.207197.CDS.1339 | -
adenylate kinase (Inorganic triphosphate) | AMP + triphosphate(5-) ⇌ ADP + Diphosphate | cytoplasm | 2.7.4.3 | g.207197.CDS.1232 | -
Deoxyuridine Kinase (ATP:Deoxyuridine) | ATP + Deoxyuridine → ADP + dUMP + H+ | cytoplasm | 2.7.1.145, 2.7.1.21 | g.207197.CDS.916 | -
Thymidylate Synthase | dUMP + 5,10-Methylenetetrahydrofolate → 7,8-Dihydrofolate + dTMP | cytoplasm | 2.1.1.45 | g.207197.CDS.830 | -
DTMP Kinase | ATP + dTMP → ADP + dTDP | cytoplasm | 2.7.4.12, 2.7.4.13, 2.7.4.9 | g.207197.CDS.31 | -
Nucleoside-Diphosphate Kinase (ATP:dTDP) | ATP + dTDP ⇌ ADP + dTTP | cytoplasm | 2.7.4.6 | g.207197.CDS.2787 | -
ATP:dUMP Phosphotransferase | ATP + dUMP ⇌ ADP + dUDP | cytoplasm | 3.2.1.18 | g.207197.CDS.1022 or g.207197.CDS.5 | -
Nucleoside-Diphosphate Kinase (ATP:dUDP) | ATP + dUDP ⇌ ADP + dUTP | cytoplasm | 2.7.4.6 | g.207197.CDS.2787 | -
Deoxyuridine Phosphorylase | Deoxyuridine + phosphate ⇌ 2-Deoxy-D-ribose 1-phosphate + uracil | cytoplasm | 2.4.2.1, 2.4.2.2, 2.4.2.3, 2.4.2.4 | g.207197.CDS.1171 | -
IMP Dehydrogenase | H2O + IMP + NAD+ → H+ + NADH + Xanthosine 5-phosphate | cytoplasm | 1.1.1.205 | g.207197.CDS.55 or g.207197.CDS.190 | -
GMP Synthase | ATP + L-glutamine + H2O + Xanthosine 5-phosphate → AMP + L-glutamate + GMP + 2 H+ + Diphosphate | cytoplasm | 6.3.5.2 | g.207197.CDS.339 | -
Guanylate Kinase (GMP:ATP) | ATP + GMP ⇌ ADP + GDP | cytoplasm | 2.7.4.8 | g.207197.CDS.5 or g.207197.CDS.5 | -
guanylate kinase (GMPdATP) | dATP + GMP ⇌ dADP + GDP | cytoplasm | 2.7.4.8 | g.207197.CDS.5 | -
Nucleoside-Diphosphate Kinase (ATP:dADP) | ATP + dADP ⇌ ADP + dATP | cytoplasm | 2.7.4.6 | g.207197.CDS.2787 | -
ATP:AMP Phosphotransferase Ec:2.7.4.11 | ATP + dAMP(2-) ⇌ ADP + dADP | cytoplasm | 2.7.4.11 | g.207197.CDS.1232 | -
5-Nucleotidase (GMP) | GMP + H2O → Guanosine + phosphate | cytoplasm | 3.1.3.5 | g.207197.CDS.374 or g.207197.CDS.396 | -
Guanosine Aminohydrolase | Guanosine + H2O + H+ ⇌ Ammonium + xanthosine | cytoplasm | 3.5.4.15 | g.207197.CDS.683 | -
Purine-Nucleoside Phosphorylase (Xanthosine) | phosphate + xanthosine ⇌ alpha-D-Ribose 1-phosphate + Xanthine | cytoplasm | 2.4.2.-, 2.4.2.1 | g.207197.CDS.1171 | -
Purine-Nucleoside Phosphorylase (Adenosine) | Adenosine + phosphate ⇌ Adenine + alpha-D-Ribose 1-phosphate | cytoplasm | 2.4.2.1 | g.207197.CDS.1171 | -
5-Nucleotidase (XMP) | H2O + Xanthosine 5-phosphate → phosphate + xanthosine | cytoplasm | 3.1.3.5 | g.207197.CDS.374 or g.207197.CDS.396 | -
Nucleoside-Diphosphate Kinase (ATP:GDP) | ATP + GDP ⇌ ADP + GTP | cytoplasm | 2.7.4.6 | g.207197.CDS.2787 | -
Nucleoside-Diphosphate Kinase (ATP:UDP) | ATP + UDP ⇌ ADP + UTP | cytoplasm | 2.7.4.6 | g.207197.CDS.2787 | -
CTP Synthase (NH3) | ATP + Ammonium + UTP → ADP + CTP + 2 H+ + phosphate | cytoplasm | 6.3.4.2 | g.207197.CDS.2657 or g.207197.CDS.534 | -
5-Nucleotidase (dAMP) | dAMP(2-) + H2O → 2-deoxyadenosine + phosphate | cytoplasm | 3.1.3.5, 3.1.3.89 | g.207197.CDS.396 or g.207197.CDS.374 | -
Deoxyadenosine Deaminase | 2-deoxyadenosine + H2O + H+ → Deoxyinosine + Ammonium | cytoplasm | 3.5.4.4 | g.207197.CDS.1141 | -
5-Nucleotidase (AMP) | AMP + H2O → Adenosine + phosphate | cytoplasm | 3.1.3.5 | g.207197.CDS.374 or g.207197.CDS.396 | -
Adenosine Kinase | Adenosine + ATP → ADP + AMP + H+ | cytoplasm | 2.7.1.20, 2.7.1.74 | g.207197.CDS.1409 | -
5-Nucleotidase (dGMP) | dGMP + H2O → Deoxyguanosine + phosphate | cytoplasm | 3.1.3.5, 3.1.3.89 | g.207197.CDS.396 or g.207197.CDS.374 | -
3, 5-Cyclic-Nucleotide Phosphodiesterase | 3,5-cyclic GMP(1-) + H2O → GMP + H+ | cytoplasm | 3.1.4.17, 3.1.4.35 | g.207197.CDS.198 | -
Ribonucleoside-Diphosphate Reductase (ADP) | ADP + Reduced thioredoxin → dADP + H2O + Oxidized thioredoxin | cytoplasm | 1.17.4.1 | (g.207197.CDS.2579 or g.207197.CDS.2758) and (g.207197.CDS.2669 or g.207197.CDS.2481) and (g.207197.CDS.2754 or g.207197.CDS.2642) | -
Ribonucleoside-Diphosphate Reductase (GDP) | GDP + Reduced thioredoxin → dGDP + H2O + Oxidized thioredoxin | cytoplasm | 1.17.4.1 | (g.207197.CDS.2754 or g.207197.CDS.2642) and (g.207197.CDS.2481 or g.207197.CDS.2669) and (g.207197.CDS.2579 or g.207197.CDS.2758) | -
Ribonucleoside-Diphosphate Reductase (UDP) | Reduced thioredoxin + UDP → dUDP + H2O + Oxidized thioredoxin | cytoplasm | 1.17.4.1 | (g.207197.CDS.2754 or g.207197.CDS.2642) and (g.207197.CDS.2579 or g.207197.CDS.2758) and (g.207197.CDS.2669 or g.207197.CDS.2481) | -
Thymidine Kinase (ATP:Thymidine) | ATP + Thymidine → ADP + dTMP + H+ | cytoplasm | 2.7.1.145, 2.7.1.21 | g.207197.CDS.916 | -
UMP Kinase | ATP + UMP ⇌ ADP + UDP | cytoplasm | 2.7.4.14, 2.7.4.22, 2.7.4.4 | g.207197.CDS.1022 or g.207197.CDS.1232 or g.207197.CDS.5 | -
ITPcytidine 5-phosphotransferase | Cytidine + ITP(3-) → CMP + H+ + IDP(3-) | cytoplasm | 2.7.4.14 | g.207197.CDS.2729 | -
Nucleoside-Diphosphate Kinase (ATP:IDP) | ATP + IDP(3-) ⇌ ADP + ITP(3-) | cytoplasm | 2.7.4.6 | g.207197.CDS.2787 | -